A KEGG organism pathway
Organism: Desulforhopalus glucosivorans 52FAK
The steps and any description are KEGG's general ones. This genome's genes are matched to them by orthology.
Only part of this genome's gene assignments is listed here.

Reactions
(S)-Dihydroorotate <=> Orotate. (S)-Dihydroorotate + NAD+ <=> Orotate + H+ + NADH (R01869, EC 1.3.1.14). Catalysed by dihydroorotate dehydrogenase electron transfer subunit: pyrK (LA52FAK_04530); dihydroorotate dehydrogenase (NAD+) catalytic subunit: pyrD (LA52FAK_04540).
Orotate + 5-Phospho-alpha-D-ribose 1-diphosphate <=> Orotidine 5'-phosphate. Orotidine 5'-phosphate + Diphosphate <=> Orotate + 5-Phospho-alpha-D-ribose 1-diphosphate (R01870, EC 2.4.2.10). Catalysed by orotate phosphoribosyltransferase: pyrE (LA52FAK_19750).

This pathway is Pyrimidine metabolism - Desulforhopalus glucosivorans 52FAK.
KEGG pathway dgl00240
Class: Metabolism > Nucleotide metabolism
